Dimethylallyl diphosphate biosynthesis in Flavobacterium fluviale

Class: Isoprenoid biosynthesis. Proteins placed by automatic annotation (unreviewed entries).

Other members. Genes: HYN86_01380 (A0A344LN34)
